Organism: Anaerocolumna xylanovorans DSM 12503. Proteins placed by automatic annotation (unreviewed entries).

Sub-pathway: L-asparagine from L-aspartate (ammonia route)
Step 1 of 1: aspartate--ammonia ligase (EC 6.3.1.1). Genes: asnA (SAMN02745217_00417, A0A1M7XY72)
  L-aspartate + NH4(+) + ATP = L-asparagine + AMP + diphosphate + H(+) [RHEA:11372]

Pathway: L-asparagine biosynthesis (amino-acid biosynthesis) in Anaerocolumna xylanovorans DSM 12503.
